Prephenate biosynthesis in Syntrophus aciditrophicus SB

Class: Metabolic intermediate biosynthesis. Proteins placed by automatic annotation (unreviewed entries).

Sub-pathway: prephenate from chorismate
Step 1 of 1: chorismate mutase (EC 5.4.99.5); prephenate dehydratase (EC 4.2.1.51). Genes: SYN_01299 (Q2LY31)
  chorismate = prephenate [RHEA:13897]
  prephenate + H(+) = 3-phenylpyruvate + CO2 + H2O [RHEA:21648]
